A KEGG organism pathway
Organism: Torulaspora globosa (Eukaryotes > Fungi > Ascomycetes > Saccharomycetes)
Projected from a reference pathway through KEGG orthologs, so not all of it need apply to this organism.

Reaction sequence 1 (genes listed for only part of it)
Step 1: Glycine + NAD+ => ADP-5-ethyl-4-methylthiazole-2-carboxylate. NAD+ + Glycine + [Protein]-L-cysteine <=> ADP-5-ethyl-4-methylthiazole-2-carboxylate + Nicotinamide + [Protein]-dehydroalanine + 3 H2O (R10685, EC 2.4.2.60). Catalysed by cysteine-dependent adenosine diphosphate thiazole synthase: HG536_0A04825, HG536_0F00230.
Step 2: ADP-5-ethyl-4-methylthiazole-2-carboxylate => 2-(2-Carboxy-4-methylthiazol-5-yl)ethyl phosphate. Reaction R10711. No gene is listed for this step.
Step 3: New starting compound: Pyridoxal phosphate => 4-Amino-2-methyl-5-(phosphooxymethyl)pyrimidine. Pyridoxal phosphate + L-Histidine <=> 4-Amino-2-methyl-5-(phosphooxymethyl)pyrimidine (R10686). Catalysed by pyrimidine precursor biosynthesis enzyme: HG536_0E04030.
Step 4: 4-Amino-2-methyl-5-(phosphooxymethyl)pyrimidine => 4-Amino-5-hydroxymethyl-2-methylpyrimidine diphosphate. ATP + 4-Amino-2-methyl-5-(phosphooxymethyl)pyrimidine <=> ADP + 4-Amino-5-hydroxymethyl-2-methylpyrimidine diphosphate (R04509, EC 2.7.4.7). Catalysed by hydroxymethylpyrimidine/phosphomethylpyrimidine kinase / thiaminase: HG536_0G02750.
Step 5: 4-Amino-5-hydroxymethyl-2-methylpyrimidine diphosphate + 2-(2-Carboxy-4-methylthiazol-5-yl)ethyl phosphate => Thiamin monophosphate. 4-Amino-5-hydroxymethyl-2-methylpyrimidine diphosphate + 2-(2-Carboxy-4-methylthiazol-5-yl)ethyl phosphate <=> Thiamin monophosphate + Diphosphate + CO2 (R10712, EC 2.5.1.3). Catalysed by thiamine-phosphate diphosphorylase / hydroxyethylthiazole kinase: HG536_0E05500.
Step 6: Thiamin monophosphate => Thiamine. Thiamin monophosphate + H2O <=> Thiamine + Orthophosphate (R02135, EC 3.1.3.1, 3.1.3.2). Catalysed by alkaline phosphatase: HG536_0H01400; acid phosphatase: HG536_0A01890, HG536_0C00210; low molecular weight phosphotyrosine protein phosphatase: HG536_0B02070; repressible acid phosphatase: HG536_0G04860.
Step 7: Thiamine => Thiamin diphosphate. ATP + Thiamine <=> AMP + Thiamin diphosphate (R00619, EC 2.7.6.2). Catalysed by thiamine pyrophosphokinase: HG536_0A04970.

Further reactions
* 5-(2-Hydroxyethyl)-4-methylthiazole => 4-Methyl-5-(2-phosphooxyethyl)thiazole. ATP + 5-(2-Hydroxyethyl)-4-methylthiazole <=> ADP + 4-Methyl-5-(2-phosphooxyethyl)thiazole (R04448, EC 2.7.1.50). Catalysed by thiamine-phosphate diphosphorylase / hydroxyethylthiazole kinase: HG536_0E05500.
* 4-Amino-5-hydroxymethyl-2-methylpyrimidine => 4-Amino-2-methyl-5-(phosphooxymethyl)pyrimidine. ATP + 4-Amino-5-hydroxymethyl-2-methylpyrimidine <=> ADP + 4-Amino-2-methyl-5-(phosphooxymethyl)pyrimidine (R03471, EC 2.7.1.49). Catalysed by hydroxymethylpyrimidine/phosphomethylpyrimidine kinase / thiaminase: HG536_0G02750.
* 4-Amino-5-hydroxymethyl-2-methylpyrimidine diphosphate + 4-Methyl-5-(2-phosphooxyethyl)thiazole => Thiamin monophosphate. 4-Amino-5-hydroxymethyl-2-methylpyrimidine diphosphate + 4-Methyl-5-(2-phosphooxyethyl)thiazole <=> Diphosphate + Thiamin monophosphate (R03223, EC 2.5.1.3). Catalysed by thiamine-phosphate diphosphorylase / hydroxyethylthiazole kinase: HG536_0E05500.
* Thiamin diphosphate => Thiamin triphosphate. Thiamin diphosphate + ADP <=> Thiamin triphosphate + AMP (R11319, EC 2.7.4.3). Catalysed by adenylate kinase: HG536_0H01980, HG536_0H03010.
* Thiamine => 4-Amino-5-hydroxymethyl-2-methylpyrimidine + 5-(2-Hydroxyethyl)-4-methylthiazole. Thiamine + H2O <=> 4-Amino-5-hydroxymethyl-2-methylpyrimidine + 5-(2-Hydroxyethyl)-4-methylthiazole + H+ (R02133, EC 3.5.99.2). Catalysed by hydroxymethylpyrimidine/phosphomethylpyrimidine kinase / thiaminase: HG536_0G02750.
* 4-Amino-5-aminomethyl-2-methylpyrimidine => 4-Amino-5-hydroxymethyl-2-methylpyrimidine. 4-Amino-5-aminomethyl-2-methylpyrimidine + H2O <=> 4-Amino-5-hydroxymethyl-2-methylpyrimidine + Ammonia (R09993, EC 3.5.99.2). Catalysed by hydroxymethylpyrimidine/phosphomethylpyrimidine kinase / thiaminase: HG536_0G02750.
* [Enzyme]-cysteine + L-Cysteine => [Enzyme]-S-sulfanylcysteine. [Enzyme]-cysteine + L-Cysteine <=> [Enzyme]-S-sulfanylcysteine + L-Alanine (R07460, EC 2.8.1.7). Catalysed by cysteine desulfurase: HG536_0C02800.

Compounds on the reference map, across all species
NAD+; Pyridoxal phosphate; Pyruvate; Glycine; Thiamin diphosphate; L-Tyrosine; L-Cysteine; D-Glyceraldehyde 3-phosphate; Thiamine; Thiamin monophosphate; 4-Amino-5-hydroxymethyl-2-methylpyrimidine; Thiamine acetic acid; Thiamin triphosphate; Aminoimidazole ribotide; 5-(2-Hydroxyethyl)-4-methylthiazole; 4-Methyl-5-(2-phosphooxyethyl)thiazole; 4-Amino-2-methyl-5-(phosphooxymethyl)pyrimidine; 4-Amino-5-hydroxymethyl-2-methylpyrimidine diphosphate; Thiamine aldehyde; 1-Deoxy-D-xylulose 5-phosphate; Iminoglycine; Sulfur-carrier protein; [Enzyme]-cysteine; [Enzyme]-S-sulfanylcysteine; Adenylyl-[sulfur-carrier protein]; Thiocarboxy-[sulfur-carrier protein]; N-Formyl-4-amino-5-aminomethyl-2-methylpyrimidine; 2-[(2R,5Z)-2-Carboxy-4-methylthiazol-5(2H)-ylidene]ethyl phosphate; 2-(2-Carboxy-4-methylthiazol-5-yl)ethyl phosphate; 4-Amino-5-aminomethyl-2-methylpyrimidine; ADP-5-ethyl-4-methylthiazole-2-carboxylate

Name of this pathway: Thiamine metabolism - Torulaspora globosa
KEGG pathway tgb00730
Class: Metabolism > Metabolism of cofactors and vitamins

Modules complete in this genome
* Thiamine biosynthesis, pyridoxal-5P => TMP/thiamine/TPP (M00898)

Related pathways
* Glycolysis / Gluconeogenesis; Purine metabolism; Glycine, serine and threonine metabolism; Cysteine and methionine metabolism; Phenylalanine, tyrosine and tryptophan biosynthesis; Vitamin B6 metabolism
